Organism: Rattus norvegicus (translated from human by orthology)

Regulation collected from pathway and interaction resources:
Phosphorylation at Ser194 by Akt1 [SIGNOR; PMID 17177604]; Akt2 [SIGNOR; PMID 17177604]
Phosphorylation at Thr693 by Mapk14 [SIGNOR; PMID 16364914]

Target: Khsrp
Identifier: Q99PF5
Protein name: Far upstream element-binding protein 2